RNA processing > RNA surveillance > exosome complex > associated co-factor activities > Nuclear Exosome Targeting (NEXT) activation complex > RNA helicase component MTR4/HEN2
Elaeis guineensis, MapMan bin assignment (PLAZA 5.0)

Identifier: 16.4.1.2.3.1
Parent bin: RNA processing > RNA surveillance > exosome complex > associated co-factor activities > Nuclear Exosome Targeting (NEXT) activation complex

Genes assigned to this bin (2):
- p5.00_sc00077_p0035
- p5.00_sc00337_p0010
